# cell > motility > eukaryotes > axonemal dyneins > inner arm > monomeric species;cell > organisation > cytoskeleton > actin > Actin;cell > organisation

Organism: Chlamydomonas reinhardtii
Source: MapMan bin assignment (MapMan 3, JGI v5.5)

Genes assigned to this bin (1):
- CHLRE_13g603700v5 (uncharacterized protein)

Parent bin: cell > motility > eukaryotes > axonemal dyneins > inner arm > monomeric species;cell > organisation > cytoskeleton > actin > Actin;cell
